L-threonine biosynthesis in Planobispora longispora

Class: Amino-acid biosynthesis. Proteins placed by automatic annotation (unreviewed entries).

Sub-pathway: L-threonine from L-aspartate
Step 1 of 5: aspartate kinase (EC 2.7.2.4). Genes: Plo01_18070 (A0A8J3W4H9)
  L-aspartate + ATP = 4-phospho-L-aspartate + ADP [RHEA:23776]
Step 2 of 5: aspartate-semialdehyde dehydrogenase (EC 1.2.1.11). Genes: asd (Plo01_18080, A0A8J3W3H4)
  L-aspartate 4-semialdehyde + phosphate + NADP(+) = 4-phospho-L-aspartate + NADPH + H(+) [RHEA:24284]
Step 3 of 5: homoserine dehydrogenase (EC 1.1.1.3). Genes: Plo01_11710 (A0A8J3RJ19)
  L-homoserine + NAD(+) = L-aspartate 4-semialdehyde + NADH + H(+) [RHEA:15757]
  L-homoserine + NADP(+) = L-aspartate 4-semialdehyde + NADPH + H(+) [RHEA:15761]
Step 4 of 5: homoserine kinase (EC 2.7.1.39). Genes: thrB (Plo01_11820, A0A8J3RGW7)
  L-homoserine + ATP = O-phospho-L-homoserine + ADP + H(+) [RHEA:13985]
Step 5 of 5: threonine synthase (EC 4.2.3.1). Genes: Plo01_11810 (A0A8J3RFG5)
  O-phospho-L-homoserine + H2O = L-threonine + phosphate [RHEA:10840]
